Galactose metabolism - Telopea speciosissima (New South Wales waratah)
KEGG pathway tss00052
Organism: Telopea speciosissima (New South Wales waratah) (Eukaryotes > Plants > Eudicots > Protea family)
Projected from a reference pathway through KEGG orthologs, so not all of it need apply to this organism.
Class: Metabolism > Carbohydrate metabolism

## Galactose degradation, Leloir pathway, galactose => alpha-D-glucose-1P (module M00632, partly present)
Step 1: D-Galactose <=> alpha-D-Galactose (R10619, EC 5.1.3.3). Catalysed by aldose 1-epimerase: 122645752, 122650241, 122655370, 122665852, 122670485.
Step 2: alpha-D-Galactose => alpha-D-Galactose 1-phosphate. Reaction R01092. No gene is listed for this step.
Step 3: alpha-D-Galactose 1-phosphate + UDP-glucose <=> UDP-alpha-D-galactose + D-Glucose 1-phosphate. UDP-glucose + alpha-D-Galactose 1-phosphate <=> D-Glucose 1-phosphate + UDP-alpha-D-galactose (R00955, EC 2.7.7.12). Catalysed by UDPglucose--hexose-1-phosphate uridylyltransferase: 122638275.
Step 4: UDP-alpha-D-galactose <=> UDP-glucose. UDP-glucose <=> UDP-alpha-D-galactose (R00291, EC 5.1.3.2). Catalysed by UDP-glucose 4-epimerase: 122640467, 122652260, 122652261, 122667693.

## Further reactions
* D-Tagatose 6-phosphate <=> D-Tagatose 1,6-bisphosphate. D-Tagatose 6-phosphate + ATP <=> D-Tagatose 1,6-bisphosphate + ADP (R03236, EC 2.7.1.11). Catalysed by 6-phosphofructokinase 1: 122641028, 122644131, 122653474, 122659801, 122660034, 122662233, 122665026, 122667728.
* D-Tagatose 6-phosphate <=> D-Tagatose 1,6-bisphosphate. CTP + D-Tagatose 6-phosphate <=> CDP + D-Tagatose 1,6-bisphosphate (R03237, EC 2.7.1.11). Catalysed by 6-phosphofructokinase 1: 122641028, 122644131, 122653474, 122659801, 122660034, 122662233, 122665026, 122667728.
* D-Tagatose 6-phosphate <=> D-Tagatose 1,6-bisphosphate. UTP + D-Tagatose 6-phosphate <=> UDP + D-Tagatose 1,6-bisphosphate (R03238, EC 2.7.1.11). Catalysed by 6-phosphofructokinase 1: 122641028, 122644131, 122653474, 122659801, 122660034, 122662233, 122665026, 122667728.
* D-Tagatose 6-phosphate <=> D-Tagatose 1,6-bisphosphate. ITP + D-Tagatose 6-phosphate <=> IDP + D-Tagatose 1,6-bisphosphate (R03239, EC 2.7.1.11). Catalysed by 6-phosphofructokinase 1: 122641028, 122644131, 122653474, 122659801, 122660034, 122662233, 122665026, 122667728.
* alpha-D-Galactose 1-phosphate <=> UDP-alpha-D-galactose. UTP + alpha-D-Galactose 1-phosphate <=> Diphosphate + UDP-alpha-D-galactose (R00502, EC 2.7.7.64). Catalysed by UDP-sugar pyrophosphorylase: 122655413, 122657876, 122670080.
* Lactose => alpha-D-Glucose + D-Galactose. Lactose + H2O <=> alpha-D-Glucose + D-Galactose (R01678, EC 3.2.1.23). Catalysed by beta-galactosidase: 122641718; beta-galactosidase: 122654446.
* alpha-D-Glucose <=> alpha-D-Glucose 6-phosphate. ATP + alpha-D-Glucose <=> ADP + alpha-D-Glucose 6-phosphate (R01786, EC 2.7.1.1). Catalysed by hexokinase: 122643921, 122654226, 122660291, 122663436, 122667877, 122670478.
* Galactan => D-Galactose. Galactan + H2O <=> D-Galactose + Galactan (R01105, EC 3.2.1.23). Catalysed by beta-galactosidase: 122641718.
* UDP-alpha-D-galactose => alpha-D-Galactosyl-(1->3)-1D-myo-inositol. UDP-alpha-D-galactose + myo-Inositol <=> UDP + alpha-D-Galactosyl-(1->3)-1D-myo-inositol (R01192, EC 2.4.1.123). Catalysed by inositol 3-alpha-galactosyltransferase: 122656970, 122658837, 122658838, 122658839, 122670925, 122671640.
* alpha-D-Galactosyl-(1->3)-1D-myo-inositol <=> D-Galactose + myo-Inositol. alpha-D-Galactosyl-(1->3)-1D-myo-inositol + H2O <=> myo-Inositol + D-Galactose (R01194, EC 3.2.1.22). Catalysed by alpha-galactosidase: 122652994, 122652996, 122656724.
* Sucrose + alpha-D-Galactosyl-(1->3)-1D-myo-inositol => Raffinose. alpha-D-Galactosyl-(1->3)-1D-myo-inositol + Sucrose <=> myo-Inositol + Raffinose (R02411, EC 2.4.1.82). Catalysed by raffinose synthase: 122641682, 122642179, 122650962, 122653177, 122656570.
* Raffinose => Sucrose. Raffinose + H2O <=> D-Galactose + Sucrose (R01103, EC 3.2.1.22). Catalysed by alpha-galactosidase: 122652994, 122652996, 122656724.
* Sucrose => D-Glucose + D-Fructose. Sucrose + H2O <=> D-Fructose + D-Glucose (R00801, EC 3.2.1.20, 3.2.1.26). Catalysed by alpha-glucosidase: 122640279, 122640281; beta-fructofuranosidase: 122641796, 122641806, 122645673, 122654671, 122654672, 122665315, 122668116, 122670768; beta-fructofuranosidase: 122650566, 122656618, 122658821, 122659245, 122661948, 122672816.
* Raffinose => Melibiose. Raffinose + H2O <=> Melibiose + D-Fructose (R02410, EC 3.2.1.26). Catalysed by beta-fructofuranosidase: 122641796, 122641806, 122645673, 122654671, 122654672, 122665315, 122668116, 122670768; beta-fructofuranosidase: 122650566, 122656618, 122658821, 122659245, 122661948, 122672816.
* Melibiose => D-Galactose + D-Glucose. Melibiose + H2O <=> D-Galactose + D-Glucose (R01101, EC 3.2.1.22). Catalysed by alpha-galactosidase: 122652994, 122652996, 122656724.
* Raffinose => Stachyose. alpha-D-Galactosyl-(1->3)-1D-myo-inositol + Raffinose <=> myo-Inositol + Stachyose (R03418, EC 2.4.1.67). Catalysed by stachyose synthetase: 122657465, 122670737.
* Stachyose => D-Galactose + Raffinose. Stachyose + H2O <=> Raffinose + D-Galactose (R03634, EC 3.2.1.22). Catalysed by alpha-galactosidase: 122652994, 122652996, 122656724.
* Stachyose => D-Gal alpha 1->6D-Gal alpha 1->6D-Glucose. Stachyose + H2O <=> D-Gal alpha 1->6D-Gal alpha 1->6D-Glucose + D-Fructose (R03635, EC 3.2.1.26). Catalysed by beta-fructofuranosidase: 122641796, 122641806, 122645673, 122654671, 122654672, 122665315, 122668116, 122670768; beta-fructofuranosidase: 122650566, 122656618, 122658821, 122659245, 122661948, 122672816.
* D-Gal alpha 1->6D-Gal alpha 1->6D-Glucose => Melibiose + D-Galactose. D-Gal alpha 1->6D-Gal alpha 1->6D-Glucose + H2O <=> D-Galactose + Melibiose (R05549, EC 3.2.1.22). Catalysed by alpha-galactosidase: 122652994, 122652996, 122656724.
* D-Glucose 1-phosphate <=> UDP-glucose. UTP + D-Glucose 1-phosphate <=> Diphosphate + UDP-glucose (R00289, EC 2.7.7.64, 2.7.7.9). Catalysed by UTP--glucose-1-phosphate uridylyltransferase: 122645287, 122646115, 122647133, 122648310, 122665195; UDP-sugar pyrophosphorylase: 122655413, 122657876, 122670080.
* D-Glucose 1-phosphate <=> alpha-D-Glucose 6-phosphate (R00959, EC 5.4.2.2). Catalysed by phosphoglucomutase: 122646116, 122651500, 122668402.
* 3-beta-D-Galactosyl-sn-glycerol <=> Glycerol + D-Galactose. 3-beta-D-Galactosyl-sn-glycerol + H2O <=> D-Galactose + Glycerol (R01104, EC 3.2.1.22). Catalysed by alpha-galactosidase: 122652994, 122652996, 122656724.
* Epimelibiose <=> D-Mannose + D-Galactose. Epimelibiose + H2O <=> D-Mannose + D-Galactose (R01329, EC 3.2.1.22). Catalysed by alpha-galactosidase: 122652994, 122652996, 122656724.
* Melibiitol <=> D-Sorbitol + D-Galactose. Melibiitol + H2O <=> D-Sorbitol + D-Galactose (R02926, EC 3.2.1.22). Catalysed by alpha-galactosidase: 122652994, 122652996, 122656724.

## Other genes on the map
* 122658086: probable alkaline/neutral invertase
* 122662037: probable alkaline/neutral invertase
* 122662406: probable alkaline/neutral invertase
